Organism: Medicago truncatula
Source: MapMan bin assignment (PLAZA 5.0)

Subgroup 1 (3):
Medtr1g012420, Medtr3g107420, Medtr4g010565

Subgroup 2 (1):
Medtr2g007000

Subgroup 3 (2):
Medtr6g005320, Medtr4g134170

Subgroup 4 (7):
Medtr2g064390, Medtr4g008780, Medtr2g030905, Medtr3g025300, Medtr4g008770, Medtr4g011450, Medtr2g064740

Subgroup 5 (2):
Medtr6g061840, Medtr3g023880

Subgroup 6 (2):
Medtr3g054400, Medtr2g098440

Subgroup 7 (1):
Medtr7g095080

MapMan bin: RNA processing > pre-mRNA splicing > spliceosome assembly and disassembly > RNA helicase activities
Identifier: 16.2.7.1
Parent bin: RNA processing > pre-mRNA splicing > spliceosome assembly and disassembly
Child terms with annotated genes: RNA processing > pre-mRNA splicing > spliceosome assembly and disassembly > RNA helicase activities > RNA helicase (Sub2) (3); RNA processing > pre-mRNA splicing > spliceosome assembly and disassembly > RNA helicase activities > RNA helicase (Prp5) (1); RNA processing > pre-mRNA splicing > spliceosome assembly and disassembly > RNA helicase activities > RNA helicase (Prp28) (2); RNA processing > pre-mRNA splicing > spliceosome assembly and disassembly > RNA helicase activities > RNA helicase (Brr2) (7); RNA processing > pre-mRNA splicing > spliceosome assembly and disassembly > RNA helicase activities > RNA helicase (Prp2) (2); RNA processing > pre-mRNA splicing > spliceosome assembly and disassembly > RNA helicase activities > RNA helicase (Prp16) (2); RNA processing > pre-mRNA splicing > spliceosome assembly and disassembly > RNA helicase activities > RNA helicase (Prp22) (1)
